A KEGG organism pathway
Organism: Fontisubflavum oceani (Prokaryotes > Bacteria > Alphaproteobacteria > Fontisubflavum)
The steps and any description are KEGG's general ones. This genome's genes are matched to them by orthology.

[Reactions]
* 4-Methylcatechol => 2-Hydroxy-5-methyl-cis,cis-muconic semialdehyde. 4-Methylcatechol + Oxygen <=> 2-Hydroxy-5-methyl-cis,cis-muconic semialdehyde (R05295, EC 1.13.11.2). Catalysed by catechol 2,3-dioxygenase: QTA57_01690.
* 2,3-Dihydroxytoluene => 2-Hydroxy-6-keto-2,4-heptadienoate. 2,3-Dihydroxytoluene + Oxygen <=> 2-Hydroxy-6-keto-2,4-heptadienoate (R04089, EC 1.13.11.2). Catalysed by catechol 2,3-dioxygenase: QTA57_01690.

This pathway is Xylene degradation - Fontisubflavum oceani.
KEGG pathway rhoc00622
Class: Metabolism > Xenobiotics biodegradation and metabolism
